# Protein biosynthesis > mRNA quality control > NMD Nonsense-Mediated Decay > co-effector protein (UPF2)

Organism: Utricularia gibba
Source: MapMan bin assignment (PLAZA 5.0)

Genes assigned to this bin (1):
- unitig_899.g14816

Identifier: 17.3.2.4
Parent bin: Protein biosynthesis > mRNA quality control > NMD Nonsense-Mediated Decay
